N(7)-methylguanine-tRNA biosynthesis in Amycolatopsis cihanbeyliensis

Class: tRNA modification. Proteins placed by automatic annotation (unreviewed entries).

Member: tRNA (guanine(46)-N(7))-methyltransferase (EC 2.1.1.33). Genes: trmB (FB471_3544, A0A542DL08)
  guanosine(46) in tRNA + S-adenosyl-L-methionine = N(7)-methylguanosine(46) in tRNA + S-adenosyl-L-homocysteine [RHEA:42708]
